Pathway: Alanine, aspartate and glutamate metabolism - Caenorhabditis briggsae (nematode)
KEGG pathway cbr00250
Organism: Caenorhabditis briggsae (nematode) (Eukaryotes > Animals > other Ecdysozoa > Nematodes)
The steps and any description are KEGG's general ones. This genome's genes are matched to them by orthology.
Class: Metabolism > Amino acid metabolism

GABA (gamma-Aminobutyrate) shunt (module M00027, complete in this genome)
1. L-Glutamate => 4-Aminobutanoate. L-Glutamate <=> 4-Aminobutanoate + CO2 (R00261, EC 4.1.1.15). Catalysed by glutamate decarboxylase: Cbr-unc-25 (CBG_15755).
2. 4-Aminobutanoate <=> Succinate semialdehyde. 4-Aminobutanoate + 2-Oxoglutarate <=> Succinate semialdehyde + L-Glutamate (R01648, EC 2.6.1.19). Catalysed by 4-aminobutyrate aminotransferase / (S)-3-amino-2-methylpropionate transaminase: Cbr-gta-1 (CBG_03400).
3. Succinate semialdehyde => Succinate. Succinate semialdehyde + NAD+ + H2O <=> Succinate + NADH + H+ (R00713, EC 1.2.1.24). Catalysed by succinate-semialdehyde dehydrogenase: Cbr-alh-7 (CBG_20774).

Further reactions
L-Glutamate <=> Ammonia + 2-Oxoglutarate. L-Glutamate + NAD+ + H2O <=> 2-Oxoglutarate + Ammonia + NADH + H+ (R00243, EC 1.4.1.3). Catalysed by glutamate dehydrogenase (NAD(P)+): Cbr-gdh-1 (CBG_06199).
L-Glutamine + 2-Oxoglutarate => L-Glutamate. 2 L-Glutamate + NAD+ <=> L-Glutamine + 2-Oxoglutarate + NADH + H+ (R00093, EC 1.4.1.14). Catalysed by glutamate synthase (NADH): CBG_01975.
L-Glutamate <=> Ammonia + 2-Oxoglutarate. L-Glutamate + NADP+ + H2O <=> 2-Oxoglutarate + Ammonia + NADPH + H+ (R00248, EC 1.4.1.3). Catalysed by glutamate dehydrogenase (NAD(P)+): Cbr-gdh-1.
L-Glutamate => L-Glutamine. ATP + L-Glutamate + Ammonia <=> ADP + Orthophosphate + L-Glutamine (R00253, EC 6.3.1.2). Catalysed by glutamine synthetase: Cbr-gln-3 (CBG_13820), Cbr-gln-1 (CBG_14820), Cbr-gln-5 (CBG_19879), CBG_20640, Cbr-gln-2 (CBG_20737).
L-Glutamine => Ammonia + L-Glutamate. L-Glutamine + H2O <=> L-Glutamate + Ammonia (R00256, EC 3.5.1.2, 6.3.5.5). Catalysed by glutaminase: Cbr-glna-1 (CBG_04264), Cbr-glna-2 (CBG_13355), Cbr-glna-3 (CBG_23724); carbamoyl-phosphate synthase / aspartate carbamoyltransferase / dihydroorotase: Cbr-pyr-1 (CBG_00515).
L-Glutamine => Carbamoyl phosphate. 2 ATP + L-Glutamine + HCO3- + H2O <=> 2 ADP + Orthophosphate + L-Glutamate + Carbamoyl phosphate (R00575, EC 6.3.5.5). Catalysed by carbamoyl-phosphate synthase / aspartate carbamoyltransferase / dihydroorotase: Cbr-pyr-1.
L-Glutamine => D-Glucosamine 6-phosphate. L-Glutamine + D-Fructose 6-phosphate <=> L-Glutamate + D-Glucosamine 6-phosphate (R00768, EC 2.6.1.16). Catalysed by glutamine---fructose-6-phosphate transaminase (isomerizing): CBG_02850.
L-Glutamine => 5-Phosphoribosylamine. 5-Phosphoribosylamine + Diphosphate + L-Glutamate <=> L-Glutamine + 5-Phospho-alpha-D-ribose 1-diphosphate + H2O (R01072, EC 2.4.2.14). Catalysed by amidophosphoribosyltransferase: CBG_18013.
(S)-1-Pyrroline-5-carboxylate <=> L-Glutamate. (S)-1-Pyrroline-5-carboxylate + NAD+ + 2 H2O <=> L-Glutamate + NADH + H+ (R00707, EC 1.2.1.88). Catalysed by 1-pyrroline-5-carboxylate dehydrogenase: Cbr-alh-6 (CBG_07110).
(S)-1-Pyrroline-5-carboxylate <=> L-Glutamate. (S)-1-Pyrroline-5-carboxylate + NADP+ + 2 H2O <=> L-Glutamate + NADPH + H+ (R00708, EC 1.2.1.88). Catalysed by 1-pyrroline-5-carboxylate dehydrogenase: Cbr-alh-6.
L-Alanine <=> Pyruvate. L-Alanine + 2-Oxoglutarate <=> Pyruvate + L-Glutamate (R00258, EC 2.6.1.2). Catalysed by alanine transaminase: CBG_04059.
L-Alanine => Pyruvate. L-Alanine + Glyoxylate <=> Pyruvate + Glycine (R00369, EC 2.6.1.44). Catalysed by alanine-glyoxylate transaminase / (R)-3-amino-2-methylpropionate-pyruvate transaminase: CBG_12888; alanine-glyoxylate transaminase / serine-glyoxylate transaminase / serine-pyruvate transaminase: CBG_03195.
L-Aspartate <=> Oxaloacetate. L-Aspartate + 2-Oxoglutarate <=> Oxaloacetate + L-Glutamate (R00355, EC 2.6.1.1). Catalysed by aspartate aminotransferase, cytoplasmic: Cbr-got-1.3 (CBG_16247), Cbr-got-1.2 (CBG_16248); aspartate aminotransferase, mitochondrial: Cbr-got-2.2 (CBG_05011), Cbr-got-2.1 (CBG_22238).
D-Aspartate => Oxaloacetate. D-Aspartate + H2O + Oxygen <=> Oxaloacetate + Ammonia + Hydrogen peroxide (R00359, EC 1.4.3.1). Catalysed by D-aspartate oxidase: Cbr-ddo-2 (CBG_04460), Cbr-ddo-1 (CBG_05678), Cbr-ddo-3 (CBG_19702).
L-Aspartate <=> L-Asparagine. ATP + L-Aspartate + L-Glutamine + H2O <=> AMP + Diphosphate + L-Asparagine + L-Glutamate (R00578, EC 6.3.5.4). Catalysed by asparagine synthase (glutamine-hydrolysing): Cbr-asns-1 (CBG_01494), Cbr-asns-2 (CBG_15441).
L-Aspartate => N6-(1,2-Dicarboxyethyl)-AMP. GTP + IMP + L-Aspartate <=> GDP + Orthophosphate + N6-(1,2-Dicarboxyethyl)-AMP (R01135, EC 6.3.4.4). Catalysed by adenylosuccinate synthase: CBG_08829.
N6-(1,2-Dicarboxyethyl)-AMP => Fumarate. N6-(1,2-Dicarboxyethyl)-AMP <=> Fumarate + AMP (R01083, EC 4.3.2.2). Catalysed by adenylosuccinate lyase: CBG_21917.
L-Aspartate => N-Carbamoyl-L-aspartate. Carbamoyl phosphate + L-Aspartate <=> Orthophosphate + N-Carbamoyl-L-aspartate (R01397, EC 2.1.3.2). Catalysed by carbamoyl-phosphate synthase / aspartate carbamoyltransferase / dihydroorotase: Cbr-pyr-1.

Compounds on the reference map, across all species
Ammonia; Pyruvate; L-Glutamate; 2-Oxoglutarate; Oxaloacetate; L-Alanine; Succinate; L-Aspartate; L-Glutamine; Fumarate; L-Asparagine; Citrate; Carbamoyl phosphate; Succinate semialdehyde; 4-Aminobutanoate; D-Glucosamine 6-phosphate; D-Aspartate; N-Carbamoyl-L-aspartate; 2-Oxoglutaramate; N-Acetyl-L-aspartate; 2-Oxosuccinamate; 5-Phosphoribosylamine; N-(L-Arginino)succinate; N6-(1,2-Dicarboxyethyl)-AMP; (S)-1-Pyrroline-5-carboxylate; N-Acetylaspartylglutamate; beta-Citryl-L-glutamate; N-Acetylaspartylglutamylglutamate

Modules complete in this genome
GABA (gamma-Aminobutyrate) shunt (M00027)

Related pathways
Glycolysis / Gluconeogenesis; Citrate cycle (TCA cycle); Arginine biosynthesis; Purine metabolism; Pyrimidine metabolism; Glycine, serine and threonine metabolism; Arginine and proline metabolism; Histidine metabolism; beta-Alanine metabolism; D-Amino acid metabolism; Glutathione metabolism; Amino sugar and nucleotide sugar metabolism; Pyruvate metabolism; Glyoxylate and dicarboxylate metabolism; Butanoate metabolism; Nicotinate and nicotinamide metabolism; Pantothenate and CoA biosynthesis; Porphyrin metabolism; Nitrogen metabolism
